Pathway: Peptidoglycan biosynthesis - Bradymonas sediminis
KEGG pathway bsed00550
Organism: Bradymonas sediminis (Prokaryotes > Bacteria > Deltaproteobacteria > Bradymonas)
The steps and any description are KEGG's general ones. This genome's genes are matched to them by orthology.
Only part of this genome's gene assignments is listed here.
Class: Metabolism > Glycan biosynthesis and metabolism

Peptidoglycan is a macromolecule made of long aminosugar strands cross-linked by short peptides. It forms the cell wall in bacteria surrounding the cytoplasmic membrane. The glycan strands are typically comprised of repeating N-acetylglucosamine (GlcNAc) and N-acetylmuramic acid (MurNAc) disaccharides. Each MurNAc is linked to a peptide of three to five amino acid residues. Disaccharide subunits are first assembled on the cytoplasmic side of the bacterial membrane on a polyisoprenoid anchor (lipid I and II). Polymerization of disaccharide subunits by transglycosylases and cross-linking of glycan strands by transpeptidases occur on the other side of the membrane. Bacterial cell wall biosynthesis inhibitors form a major class of antibiotics.

## Reactions
* UDP-N-acetyl-alpha-D-glucosamine => UDP-N-acetyl-3-(1-carboxyvinyl)-D-glucosamine. Phosphoenolpyruvate + UDP-N-acetyl-alpha-D-glucosamine <=> UDP-N-acetyl-3-(1-carboxyvinyl)-D-glucosamine + Orthophosphate (R00660, EC 2.5.1.7). Catalysed by UDP-N-acetylglucosamine 1-carboxyvinyltransferase: murA (DN745_05190).
* UDP-N-acetyl-3-(1-carboxyvinyl)-D-glucosamine => UDP-N-acetylmuramate. UDP-N-acetylmuramate + NAD+ <=> UDP-N-acetyl-3-(1-carboxyvinyl)-D-glucosamine + NADH + H+ (R03191, EC 1.3.1.98). Catalysed by UDP-N-acetylmuramate dehydrogenase: DN745_05010.
* UDP-N-acetylmuramate => UDP-N-acetylmuramoyl-L-alanine. ATP + UDP-N-acetylmuramate + L-Alanine <=> ADP + Orthophosphate + UDP-N-acetylmuramoyl-L-alanine (R03193, EC 6.3.2.8). Catalysed by UDP-N-acetylmuramate--alanine ligase: murC (DN745_03230).
* UDP-N-acetylmuramoyl-L-alanine => UDP-N-acetylmuramoyl-L-alanyl-D-glutamate. ATP + UDP-N-acetylmuramoyl-L-alanine + D-Glutamate <=> ADP + Orthophosphate + UDP-N-acetylmuramoyl-L-alanyl-D-glutamate (R02783, EC 6.3.2.9). Catalysed by UDP-N-acetylmuramoylalanine--D-glutamate ligase: murD (DN745_03235).
* UDP-N-acetylmuramoyl-L-alanyl-gamma-D-glutamyl-L-lysine + D-Alanyl-D-alanine => UDPMurNAc(oyl-L-Ala-D-gamma-Glu-L-Lys-D-Ala-D-Ala). ATP + UDP-N-acetylmuramoyl-L-alanyl-gamma-D-glutamyl-L-lysine + D-Alanyl-D-alanine <=> ADP + Orthophosphate + UDPMurNAc(oyl-L-Ala-D-gamma-Glu-L-Lys-D-Ala-D-Ala) (R04573, EC 6.3.2.10). Catalysed by Alr-MurF fusion protein: alr (DN745_17155).
* UDPMurNAc(oyl-L-Ala-D-gamma-Glu-L-Lys-D-Ala-D-Ala) + di-trans,poly-cis-Undecaprenyl phosphate => MurAc(oyl-L-Ala-D-gamma-Glu-L-Lys-D-Ala-D-Ala)-diphospho-undecaprenol. UDPMurNAc(oyl-L-Ala-D-gamma-Glu-L-Lys-D-Ala-D-Ala) + di-trans,poly-cis-Undecaprenyl phosphate <=> UMP + MurAc(oyl-L-Ala-D-gamma-Glu-L-Lys-D-Ala-D-Ala)-diphospho-undecaprenol (R05629, EC 2.7.8.13). Catalysed by phospho-N-acetylmuramoyl-pentapeptide-transferase: DN745_09325.
* MurAc(oyl-L-Ala-D-gamma-Glu-L-Lys-D-Ala-D-Ala)-diphospho-undecaprenol => Undecaprenyl-diphospho-N-acetylmuramoyl-(N-acetylglucosamine)-L-alanyl-gamma-D-glutamyl-L-lysyl-D-alanyl-D-alanine. MurAc(oyl-L-Ala-D-gamma-Glu-L-Lys-D-Ala-D-Ala)-diphospho-undecaprenol + UDP-N-acetyl-alpha-D-glucosamine <=> Undecaprenyl-diphospho-N-acetylmuramoyl-(N-acetylglucosamine)-L-alanyl-gamma-D-glutamyl-L-lysyl-D-alanyl-D-alanine + UDP (R05662, EC 2.4.1.227). Catalysed by UDP-N-acetylglucosamine--N-acetylmuramyl-(pentapeptide) pyrophosphoryl-undecaprenol N-acetylglucosamine transferase: murG (DN745_09315).
* UDP-N-acetylmuramoyl-L-alanyl-D-glutamate => UDP-N-acetylmuramoyl-L-alanyl-gamma-D-glutamyl-meso-2,6-diaminopimelate. ATP + UDP-N-acetylmuramoyl-L-alanyl-D-glutamate + meso-2,6-Diaminoheptanedioate <=> ADP + Orthophosphate + UDP-N-acetylmuramoyl-L-alanyl-gamma-D-glutamyl-meso-2,6-diaminopimelate (R02788, EC 6.3.2.13). Catalysed by MurE/MurF fusion protein: DN745_09330.
* UDP-N-acetylmuramoyl-L-alanyl-gamma-D-glutamyl-meso-2,6-diaminopimelate + D-Alanyl-D-alanine => UDP-N-acetylmuramoyl-L-alanyl-D-glutamyl-6-carboxy-L-lysyl-D-alanyl-D-alanine. ATP + UDP-N-acetylmuramoyl-L-alanyl-gamma-D-glutamyl-meso-2,6-diaminopimelate + D-Alanyl-D-alanine <=> ADP + Orthophosphate + UDP-N-acetylmuramoyl-L-alanyl-D-glutamyl-6-carboxy-L-lysyl-D-alanyl-D-alanine (R04617, EC 6.3.2.10). Catalysed by Alr-MurF fusion protein: alr; MurE/MurF fusion protein: DN745_09330.
* UDP-N-acetylmuramoyl-L-alanyl-D-glutamyl-6-carboxy-L-lysyl-D-alanyl-D-alanine + di-trans,poly-cis-Undecaprenyl phosphate => Undecaprenyl-diphospho-N-acetylmuramoyl-L-alanyl-D-glutamyl-meso-2,6-diaminopimeloyl-D-alanyl-D-alanine. UDP-N-acetylmuramoyl-L-alanyl-D-glutamyl-6-carboxy-L-lysyl-D-alanyl-D-alanine + di-trans,poly-cis-Undecaprenyl phosphate <=> UMP + Undecaprenyl-diphospho-N-acetylmuramoyl-L-alanyl-D-glutamyl-meso-2,6-diaminopimeloyl-D-alanyl-D-alanine (R05630, EC 2.7.8.13). Catalysed by phospho-N-acetylmuramoyl-pentapeptide-transferase: DN745_09325.
* Undecaprenyl-diphospho-N-acetylmuramoyl-L-alanyl-D-glutamyl-meso-2,6-diaminopimeloyl-D-alanyl-D-alanine => Undecaprenyl-diphospho-N-acetylmuramoyl-(N-acetylglucosamine)-L-alanyl-D-glutamyl-meso-2,6-diaminopimeloyl-D-alanyl-D-alanine. Undecaprenyl-diphospho-N-acetylmuramoyl-L-alanyl-D-glutamyl-meso-2,6-diaminopimeloyl-D-alanyl-D-alanine + UDP-N-acetyl-alpha-D-glucosamine <=> Undecaprenyl-diphospho-N-acetylmuramoyl-(N-acetylglucosamine)-L-alanyl-D-glutamyl-meso-2,6-diaminopimeloyl-D-alanyl-D-alanine + UDP (R05032, EC 2.4.1.227). Catalysed by UDP-N-acetylglucosamine--N-acetylmuramyl-(pentapeptide) pyrophosphoryl-undecaprenol N-acetylglucosamine transferase: murG.
* UDP-N-acetyl-3-(1-carboxyvinyl)-D-glucosamine => UDP-N-acetylmuramate. UDP-N-acetylmuramate + NADP+ <=> UDP-N-acetyl-3-(1-carboxyvinyl)-D-glucosamine + NADPH + H+ (R03192, EC 1.3.1.98). Catalysed by UDP-N-acetylmuramate dehydrogenase: DN745_05010.
* D-Alanine <=> D-Alanyl-D-alanine. ATP + 2 D-Alanine <=> ADP + Orthophosphate + D-Alanyl-D-alanine (R01150, EC 6.3.2.4). Catalysed by D-alanine-D-alanine ligase: DN745_09310.
* trans,trans-Farnesyl diphosphate => di-trans,poly-cis-Undecaprenyl diphosphate. trans,trans-Farnesyl diphosphate + 8 Isopentenyl diphosphate <=> di-trans,poly-cis-Undecaprenyl diphosphate + 8 Diphosphate (R06447, EC 2.5.1.31). Catalysed by undecaprenyl diphosphate synthase: DN745_17145.

## Other genes on the map
* DN745_09335: penicillin-binding protein [K03587; EC 3.4.16.4]
* ftsW (DN745_09320): peptidoglycan glycosyltransferase [K03588; EC 2.4.99.28]
* DN745_10455: hypothetical protein [K05366; EC 2.4.99.28, 3.4.16.4]
* DN745_10710: hypothetical protein [K05366; EC 2.4.99.28, 3.4.16.4]
* DN745_14635: hypothetical protein [K05366; EC 2.4.99.28, 3.4.16.4]
* pbpC (DN745_10185): penicillin-binding protein 1C [K05367; EC 2.4.99.28]
* pbpC (DN745_12160): penicillin-binding protein 1C [K05367; EC 2.4.99.28]
* mrdA (DN745_06745): penicillin-binding protein 2 [K05515; EC 3.4.16.4]
* dacB (DN745_18340): D-alanyl-D-alanine carboxypeptidase/D-alanyl-D-alanine-endopeptidase [K07259; EC 3.4.16.4, 3.4.21.-]
